Organism: Lujinxingia vulgaris. Proteins placed by automatic annotation (unreviewed entries).

Other members. Genes: accC (FRC98_14980, A0A5C6X2C0)

Pathway: malonyl-CoA biosynthesis (lipid metabolism) in Lujinxingia vulgaris.
